# O-Antigen nucleotide sugar biosynthesis - Streptococcus tangpeifui
KEGG pathway stag00541
Organism: Streptococcus tangpeifui (Prokaryotes > Bacteria > Bacilli > Streptococcus)
Derived from the reference map by orthology, which does not show that the pathway is active here.
Only part of this genome's gene assignments is listed here.
Class: Metabolism > Glycan biosynthesis and metabolism

dTDP-L-Rha biosynthesis, Glc-1P => dTDP-L-Rha (module M00793, complete in this genome)
Step 1: D-Glucose 1-phosphate => dTDP-glucose. Reaction R02328.
Step 2: dTDP-glucose => dTDP-4-oxo-6-deoxy-D-glucose. dTDP-glucose <=> dTDP-4-oxo-6-deoxy-D-glucose + H2O (R06513, EC 4.2.1.46). Catalysed by dTDP-glucose 4,6-dehydratase: rfbB (ACFSN5_06615).
Step 3: dTDP-4-oxo-6-deoxy-D-glucose => dTDP-4-dehydro-beta-L-rhamnose. Reaction R06514.
Step 4: dTDP-4-dehydro-beta-L-rhamnose => dTDP-L-rhamnose. dTDP-L-rhamnose + NADP+ <=> dTDP-4-dehydro-beta-L-rhamnose + NADPH + H+ (R02777, EC 1.1.1.133). Catalysed by dTDP-4-dehydrorhamnose reductase: rfbD (ACFSN5_03400).

Further reactions
  D-Glucose 1-phosphate <=> UDP-glucose. UTP + D-Glucose 1-phosphate <=> Diphosphate + UDP-glucose (R00289, EC 2.7.7.9). Catalysed by UTP--glucose-1-phosphate uridylyltransferase: galU (ACFSN5_09595).
  N-Acetyl-alpha-D-glucosamine 1-phosphate => UDP-N-acetyl-alpha-D-glucosamine. UTP + N-Acetyl-alpha-D-glucosamine 1-phosphate <=> Diphosphate + UDP-N-acetyl-alpha-D-glucosamine (R00416, EC 2.7.7.23). Catalysed by bifunctional UDP-N-acetylglucosamine pyrophosphorylase / glucosamine-1-phosphate N-acetyltransferase: glmU (ACFSN5_07945).

Modules complete in this genome
  dTDP-L-Rha biosynthesis, Glc-1P => dTDP-L-Rha (M00793)
